Organism: Oryza sativa ssp. japonica
Source: MapMan bin assignment (PLAZA 5.0)

Genes assigned to this bin (1):
- LOC4330868 (E3 ubiquitin-protein ligase COP1)

MapMan bin: External stimuli response > light > red/far red light > substrate adaptor module of CUL4-DDB1 ubiquitin ligase complex > component COP1
Identifier: 26.1.1.3.1
Parent bin: External stimuli response > light > red/far red light > substrate adaptor module of CUL4-DDB1 ubiquitin ligase complex
